Carnitine biosynthesis in Ptilorrhoa leucosticta

Class: Amine and polyamine biosynthesis. Proteins placed by automatic annotation (unreviewed entries).

Member: gamma-butyrobetaine dioxygenase (EC 1.14.11.1). Genes: Bbox1 (PTILEU_R11326, A0A7K8MG28)
  4-(trimethylamino)butanoate + 2-oxoglutarate + O2 = carnitine + succinate + CO2 [RHEA:24028]
